Organism: Rattus norvegicus (translated from human by orthology)
Evidence: text mining, prediction, high-throughput screens or automatic expansion of pathway diagrams; not curated as such by hand

Text-mined or predicted regulation:
- Runx1 regulates transcription of [this gene product] [PAZAR, DoRothEA confidence D; PMID 20019798]
- Transcription factors without a cited paper, each regulates transcription of [this gene product]: A0A8I5ZMQ8, Egr1, Ets1, Spi1, Tal1 [PAZAR, DoRothEA confidence D]; Myc, Nrf1 [ENCODE-proximal]

Target: Kri1
Identifier: A0A0G2JXS2